Organism: Carboxydothermus hydrogenoformans Z-2901, genome GCF_000012865.1 (Clostridia); 4 of 8 orthologous groups of one pathway present.

- MET3, Sulfate adenylyltransferase small subunit (COG2046; EC 2.7.7.4): CHY_RS12395 (WP_011345545.1, 381 aa)
  sulfate + ATP + H(+) = adenosine 5'-phosphosulfate + diphosphate
- CysC, Adenylylsulfate kinase (COG0529; EC 2.7.1.25): CHY_RS12415 (WP_011345549.1, 197 aa)
  adenosine 5'-phosphosulfate + ATP = 3'-phosphoadenylyl sulfate + ADP + H(+)
- CysE, Serine acetyltransferase (COG1045; EC 2.3.1.30): CHY_RS10845 (WP_011345217.1, 223 aa)
  L-serine + acetyl-CoA = O-acetyl-L-serine + CoA
- CysK, Cysteine synthase (COG0031; EC 2.5.1.47): CHY_RS03690 (WP_011343738.1, 306 aa)
  O-acetyl-L-serine + hydrogen sulfide = L-cysteine + acetate
Not found in this genome: CysN (COG2895), CysH (COG0175), CysJ (COG0369), CysI (COG0155)

Pathway or system: Cysteine biosynthesis.
